Organism: Roseateles chitinivorans. Proteins placed by automatic annotation (unreviewed entries).

Sub-pathway: CoA from (R)-pantothenate
Step 1 of 5: pantothenate kinase (EC 2.7.1.33). Genes: coaX (CS062_17010, A0A2G9C6C8)
  (R)-pantothenate + ATP = (R)-4'-phosphopantothenate + ADP + H(+) [RHEA:16373]
Step 3 of 5: phosphopantothenoylcysteine decarboxylase (EC 4.1.1.36); phosphopantothenate--cysteine ligase (CTP) (EC 6.3.2.5). Genes: coaBC (CS062_09375, A0A2G9CAR2)
  N-[(R)-4-phosphopantothenoyl]-L-cysteine + H(+) = (R)-4'-phosphopantetheine + CO2 [RHEA:16793]
  (R)-4'-phosphopantothenate + L-cysteine + CTP = N-[(R)-4-phosphopantothenoyl]-L-cysteine + CMP + diphosphate + H(+) [RHEA:19397]
Step 4 of 5: pantetheine-phosphate adenylyltransferase (EC 2.7.7.3). Genes: coaD (CS062_07425, A0A2G9CEC6)
  (R)-4'-phosphopantetheine + ATP + H(+) = 3'-dephospho-CoA + diphosphate [RHEA:19801]
Step 5 of 5: dephospho-CoA kinase (EC 2.7.1.24). Genes: coaE (CS062_03425, A0A2G9CE21)
  3'-dephospho-CoA + ATP = ADP + CoA + H(+) [RHEA:18245]

Pathway: coenzyme A biosynthesis (cofactor biosynthesis) in Roseateles chitinivorans.
